One subsystem of EMBL GEMs Corynebacterium glutamicum ATCC 13032, a genome-scale metabolic model of Corynebacterium glutamicum ATCC 13032: 3 reactions and 1 gene.
The model file names no subsystems; reactions are grouped by the subsystem or pathway that their identifiers have in BiGG, VMH, KEGG or MetaCyc, so a group may be only a fragment of its pathway.

reaction | equation | compartment | EC | gene rule | PMID
Galactose 1 phosphate uridylyltransferase | Alpha-D-Galactose 1-phosphate + H+ + UTP <-> Diphosphate + UDPgalactose | cytosol | 2.7.7.64 | NP_601282.1 | -
Beta-glucuronidase (tryptophanyl) | H2O + Tryptophanyl-beta-D-glucuronide -> D-Glucuronate + H+ + L-Tryptophan | cytosol | - | - | -
Glucuronosyltransferase (tryptophanyl) | L-Tryptophan + UDP-D-glucuronate <-> UDP + Tryptophanyl-beta-D-glucuronide | cytosol | - | - | -

Subsystem: Galactose metabolism